DNA replication in Secundilactobacillus mixtipabuli

Class: Genetic information processing. Proteins placed by automatic annotation (unreviewed entries).

Member: ribonucleoside-diphosphate reductase (EC 1.17.4.1). Genes: nrdF (IWT30_01801, A0A1Z5IDJ4), nrdE (IWT30_01800, A0A1Z5IDV0)
  a 2'-deoxyribonucleoside 5'-diphosphate + [thioredoxin]-disulfide + H2O = a ribonucleoside 5'-diphosphate + [thioredoxin]-dithiol [RHEA:23252]
